DUMP biosynthesis in Sphingomonas pokkalii

Class: Pyrimidine metabolism. Proteins placed by automatic annotation (unreviewed entries).

Sub-pathway: dUMP from dCTP (dUTP route)
Step 1 of 2: dCTP deaminase (EC 3.5.4.13). Genes: dcd (DD559_06740, A0A2U0SCG7)
  dCTP + H2O + H(+) = dUTP + NH4(+) [RHEA:22680]
Step 2 of 2: dUTP diphosphatase (EC 3.6.1.23). Genes: dut (DD559_15885, A0A2U0SH09)
  dUTP + H2O = dUMP + diphosphate + H(+) [RHEA:10248]
